L-leucine biosynthesis in Parasutterella muris

Class: Amino-acid biosynthesis. Proteins placed by automatic annotation (unreviewed entries).

Sub-pathway: L-leucine from 3-methyl-2-oxobutanoate
Step 1 of 4: 2-isopropylmalate synthase (EC 2.3.3.13). Genes: leuA (E5987_03150, A0A6L6YHG2)
  3-methyl-2-oxobutanoate + acetyl-CoA + H2O = (2S)-2-isopropylmalate + CoA + H(+) [RHEA:21524]
Step 2 of 4: 3-isopropylmalate dehydratase (EC 4.2.1.33). Genes: leuD (E5987_08600, A0A6L6YHV0), leuC (E5987_08595, A0A6L6YKG2), leuC (E5987_08855, A0A6L6YKL3), leuD (E5987_08850, A0A6L6YKT5)
  (2R,3S)-3-isopropylmalate = (2S)-2-isopropylmalate [RHEA:32287]
Step 3 of 4: 3-isopropylmalate dehydrogenase (EC 1.1.1.85). Genes: leuB (E5987_08845, A0A6L6YI48)
  (2R,3S)-3-isopropylmalate + NAD(+) = 4-methyl-2-oxopentanoate + CO2 + NADH [RHEA:32271]
Step 4 of 4: branched-chain-amino-acid transaminase (EC 2.6.1.42). Genes: E5987_10540 (A0A6L6YJ12)
  L-leucine + 2-oxoglutarate = 4-methyl-2-oxopentanoate + L-glutamate [RHEA:18321]
  L-valine + 2-oxoglutarate = 3-methyl-2-oxobutanoate + L-glutamate [RHEA:24813]
  L-isoleucine + 2-oxoglutarate = (S)-3-methyl-2-oxopentanoate + L-glutamate [RHEA:24801]
